Organism: Oryza sativa Japonica Group
Source: MapMan bin assignment (MapMan store resource 541)

Genes assigned to this bin (6):
- LOC4331114 (transcriptional corepressor LEUNIG_HOMOLOG)
- LOC4326225 (transcriptional corepressor LEUNIG)
- LOC4324222 (transcriptional corepressor LEUNIG)
- LOC4334869 (transcriptional corepressor LEUNIG_HOMOLOG)
- LOC9269401 (transcriptional corepressor LEUNIG)
- LOC4336368 (transcriptional corepressor LEUNIG_HOMOLOG)

MapMan bin: Chromatin organisation > nucleosome remodeling > SWI/SNF chromatin remodeling complexes > plant-specific components > component LUH
Identifier: 12.4.1.3.4
Parent bin: Chromatin organisation > nucleosome remodeling > SWI/SNF chromatin remodeling complexes > plant-specific components
